# Taurine and hypotaurine metabolism - Populus euphratica (Euphrates poplar)
KEGG pathway peu00430
Organism: Populus euphratica (Euphrates poplar) (Eukaryotes > Plants > Eudicots > Willow family)
Genes are placed on KEGG's reference pathway by orthology. The organism may not use every step.
Class: Metabolism > Metabolism of other amino acids

[Reactions]
  L-Cysteate => Taurine. L-Cysteate <=> Taurine + CO2 (R01682, EC 4.1.1.15). Catalysed by glutamate decarboxylase: 105135287, 105108224, 105123705, 105112057, 105112058, 105125952.
  Taurine => 5-L-Glutamyl-taurine. (5-L-Glutamyl)-peptide + Taurine <=> Peptide + 5-L-Glutamyl-taurine (R01687, EC 2.3.2.2). Catalysed by gamma-glutamyltranspeptidase / glutathione hydrolase / leukotriene-C4 hydrolase: 105112772, 105119054, 105112425, 105123854.
  3-Sulfino-L-alanine => Hypotaurine. 3-Sulfino-L-alanine <=> Hypotaurine + CO2 (R02466, EC 4.1.1.15). Catalysed by glutamate decarboxylase: 105135287, 105108224, 105123705, 105112057, 105112058, 105125952.
  Hypotaurine => Taurine. Hypotaurine + NADPH + H+ + Oxygen <=> Taurine + NADP+ + H2O (R12959, EC 1.8.1.-). Catalysed by dimethylaniline monooxygenase (N-oxide forming) / hypotaurine monooxygenase: 105140109, 105140174, 105137252, FMO1 (105136331), 105117824, 105122693.

[Compounds on the reference map, across all species]
Pyruvate; Acetyl-CoA; L-Glutamate; 2-Oxoglutarate; Acetate; L-Alanine; Acetaldehyde; Sulfite; L-Cysteine; Acetyl phosphate; Taurine; L-Cysteate; Hypotaurine; Sulfoacetaldehyde; 3-Sulfino-L-alanine; Cysteamine; Taurocyamine; N-Phosphotaurocyamine; Taurocholate; 2-Hydroxyethanesulfonate; 5-L-Glutamyl-taurine; Aminoacetaldehyde; Sulfoacetate; Sulfoacetyl-CoA

[Related pathways]
  Cysteine and methionine metabolism; Cyanoamino acid metabolism; Glutathione metabolism; Pyruvate metabolism; Sulfur metabolism
